Lipoprotein biosynthesis (diacylglyceryl transfer) in Cognatishimia maritima

Class: Protein modification. Proteins placed by automatic annotation (unreviewed entries).

Member: phosphatidylglycerol--prolipoprotein diacylglyceryl transferase (EC 2.5.1.145). Genes: lgt (SAMN04488044_1106, A0A1M5KYH1)
  L-cysteinyl-[prolipoprotein] + a 1,2-diacyl-sn-glycero-3-phospho-(1'-sn-glycerol) = an S-1,2-diacyl-sn-glyceryl-L-cysteinyl-[prolipoprotein] + sn-glycerol 1-phosphate + H(+) [RHEA:56712]
